MapMan bin: Cell wall organisation > pectin > homogalacturonan > biosynthesis > GAUT1:GAUT7 galacturonosyltransferase heterodimer
Species: Solanum tuberosum
Database: MapMan bin assignment (PLAZA 5.0)
Identifier: 21.3.1.1.1
Parent bin: Cell wall organisation > pectin > homogalacturonan > biosynthesis
Child terms with annotated genes: Cell wall organisation > pectin > homogalacturonan > biosynthesis > GAUT1:GAUT7 galacturonosyltransferase heterodimer > component GAUT1 (2)

Cell wall organisation > pectin > homogalacturonan > biosynthesis > GAUT1:GAUT7 galacturonosyltransferase heterodimer > component GAUT1 (2):
LOC102579048, LOC102602542
